One subsystem of EMBL GEMs Blautia schinkii DSM 10518, a genome-scale metabolic model of Blautia schinkii DSM 10518: 4 reactions and 2 genes.
The model file names no subsystems; reactions are grouped by the subsystem or pathway that their identifiers have in BiGG, VMH, KEGG or MetaCyc, so a group may be only a fragment of its pathway.

1. Alpha-glucuronidase, de-branching xylan
   H2O + Xylan (4 backbone units, 1 glcur side chain) ⇌ D-Glucuronate + Xylotetraose  (cytosol)

2. Exo-xylosidase
   3 H2O + Xylotetraose ⇌ 4 D-Xylose  (cytosol)
   Genes: WP_044948567.1 or WP_049974748.1

3. Exo-xylosidase
   2 H2O + Xylotriose ⇌ 3 D-Xylose  (cytosol)
   Genes: WP_044948567.1 or WP_049974748.1

4. Exo-xylosidase
   H2O + Xylobiose ⇌ 2 D-Xylose  (cytosol)
   Genes: WP_044948567.1 or WP_049974748.1

Subsystem: Xylan Metabolism